5-phospho-alpha-D-ribose 1-diphosphate biosynthesis in Campylobacter mucosalis CCUG 21559

Class: Metabolic intermediate biosynthesis. Proteins placed by automatic annotation (unreviewed entries).

Sub-pathway: 5-phospho-alpha-D-ribose 1-diphosphate from D-ribose 5-phosphate (route I)
Step 1 of 1: ribose-phosphate diphosphokinase (EC 2.7.6.1). Genes: prs (CMUC_0516, A0A6G5QF78)
  D-ribose 5-phosphate + ATP = 5-phospho-alpha-D-ribose 1-diphosphate + AMP + H(+) [RHEA:15609]
